# Phosphonate and phosphinate metabolism - Drosophila virilis
KEGG pathway dvi00440
Organism: Drosophila virilis (Eukaryotes > Animals > Insects > Diptera)
Projected from a reference pathway through KEGG orthologs, so not all of it need apply to this organism.
Class: Metabolism > Metabolism of other amino acids

Natural products containing carbon-phosphorous bonds, so-called C-P compounds, are derivatives of phosphonate and phosphinate with substitution of alkyl group for hydrogen of phosphorus-hydrogen bonds. C-P compounds have been found in many organisms, but only protists and bacteria, mostly Actinobacteria, have biosynthetic capacity. A common reaction in the biosynthetic pathway is C-P bond forming reaction from phosphoenolpyruvate (PEP) to phosphonopyruvate (PnPy) catalyzed by PEP phosphomutase. 2-Aminoethylphosphonate (AEP) is the most abundant C-P compound in the natural world. AEP derivatives include phosphonoprotein, phosphonoglycan, and phosphonolipid. Other known C-P compounds are bioactive substances used in medicine (antibiotics) and agriculture (herbicide) such as fosfomycin, FR-33289, rhizocticin, and bialaphos.

Reactions
* 2-Aminoethylphosphonate => CMP-2-aminoethylphosphonate. CTP + 2-Aminoethylphosphonate <=> Diphosphate + CMP-2-aminoethylphosphonate (R04247, EC 2.7.7.14). Catalysed by ethanolamine-phosphate cytidylyltransferase: 6634097, 6637013.
* CMP-2-aminoethylphosphonate => Diacylglyceryl-2-aminoethylphosphonate. CMP-2-aminoethylphosphonate + 1,2-Diacyl-sn-glycerol <=> CMP + Diacylglyceryl-2-aminoethylphosphonate (R04920, EC 2.7.8.1). Catalysed by ethanolaminephosphotransferase: 6628880, 6633937.
